A KEGG organism pathway
Organism: Trachypithecus francoisi (Francois's langur) (Eukaryotes > Animals > Mammals > Primates)
The steps and any description are KEGG's general ones. This genome's genes are matched to them by orthology.

Interactions and regulation (reference wiring, genes placed by orthology):
* Key: -> activation, -| inhibition, => induced expression, =| repressed expression, --- binding, -+- dissociation, ..> indirect effect, -/- lost interaction, ... state change.
* TNF -> TNFRSF1A
* TNFRSF1A -> NSMAF/117094726 [NSMAF]; TRADD
* TRADD -> TRAF2
* TRAF2 -> SPHK1/SPHK2 (indirect effect)
* NSMAF/117094726 [NSMAF] -> SMPD2
* Peroxynitrite -> SMPD1 (indirect effect)
* Adenosine -> ADORA1/OPRD1/117071446 [BDKRB2]
* ADORA1/OPRD1/117071446 [BDKRB2] -> GNAI1/GNAI3/GNAI2
* GNAI1/GNAI3/GNAI2 -> PLCB4 group (PLCB4, PLCB1, PLCB2, PLCB3)
* PLCB4 group -> PRKCE (indirect effect)
* PRKCE -> SPHK1/SPHK2
* FCER1A/MS4A2/FCER1G --- FYN
* FYN -> GAB2
* GAB2 -> PIK3CA group (PIK3CA, PIK3CB, PIK3CD, PIK3R1, PIK3R2, PIK3R3)
* PIK3CA group -> Phosphatidylinositol-3,4,5-trisphosphate
* Phosphatidylinositol-3,4,5-trisphosphate -> PLD2/PLD1
* PLD2/PLD1 -> SPHK1/SPHK2
* N-Acylsphingosine -> CTSD; MAP3K5; PRKCZ; PPP2CA group (PPP2CA, PPP2CB, PPP2R1A, PPP2R2B, PPP2R2D, PPP2R2C, PPP2R2A, PPP2R3C, PPP2R3A, PPP2R5E, PPP2R5C, PPP2R5A, PPP2R5B, PPP2R5D, 117069083 [PPP2R3], 117099195 [PPP2R3], 117082786 [PPP2R5])
* MAP3K5 -> MAPK9/MAPK8/MAPK10; MAPK13 group (MAPK13, MAPK14, MAPK12, MAPK11)
* MAPK13 group -> BAX (indirect effect)
* MAPK13 group -| AKT1/AKT3/AKT2
* AKT1/AKT3/AKT2 -> BCL2
* BCL2 --- TP53
* MAPK9/MAPK8/MAPK10 -> BAX (indirect effect)
* CTSD -> BID (indirect effect)
* BID -> BAX
* PRKCZ -| AKT1/AKT3/AKT2
* PPP2CA group -| AKT1/AKT3/AKT2; BCL2 (dephosphorylation)
* KNG1 -> ADORA1/OPRD1/117071446 [BDKRB2]
* MAPK3/MAPK1 -> SPHK1/SPHK2
* Sphingosine 1-phosphate -> S1PR1; S1PR2; S1PR3; S1PR4; S1PR5
* S1PR2 -> GNAI1/GNAI3/GNAI2; GNAQ; GNA12/GNA13
* GNAI1/GNAI3/GNAI2 -> HRAS/NRAS; PIK3CA group
* HRAS/NRAS -> RAF1/117084479 [RAF1]
* RAF1/117084479 [RAF1] -> MAP2K1/MAP2K2 (phosphorylation)
* MAP2K1/MAP2K2 -> MAPK3/MAPK1 (phosphorylation)
* PIK3CA group -> RAC1 group (RAC1, RAC2, RAC3, 117085754 [RAC1])
* Phosphatidylinositol-3,4,5-trisphosphate -> 117083793 [PDPK1]
* 117083793 [PDPK1] -> AKT1/AKT3/AKT2
* AKT1/AKT3/AKT2 -> NOS3 (phosphorylation)
* NOS3 -> Nitric oxide
* PLCB4 group -> D-myo-Inositol 1,4,5-trisphosphate; Diacylglycerol
* Diacylglycerol -> PRKCA/PRKCB/PRKCG
* GNAQ -> PLCB4 group
* GNA12/GNA13 -> RHOA
* RHOA -> ROCK1/ROCK2
* ROCK1/ROCK2 -> PTEN; NFKB1/RELA
* S1PR1 -> GNAI1/GNAI3/GNAI2
* S1PR5 -> GNAI1/GNAI3/GNAI2; GNA12/GNA13
* S1PR3 -> GNAI1/GNAI3/GNAI2; GNAQ; GNA12/GNA13
* S1PR4 -> GNAI1/GNAI3/GNAI2; GNA12/GNA13

Genes:
* SPTLC3 (117068444): serine palmitoyltransferase 3 isoform X1 [K00654; EC 2.3.1.50]
* SPTLC2 (117069262): serine palmitoyltransferase 2 [K00654; EC 2.3.1.50]
* SPTLC1 (117098348): serine palmitoyltransferase 1 isoform X1 [K00654; EC 2.3.1.50]
* PIK3CA (117083761): phosphatidylinositol 4,5-bisphosphate 3-kinase catalytic subunit alpha isoform isoform X1 [K00922; EC 2.7.1.153]
* PIK3CB (117084122): phosphatidylinositol 4,5-bisphosphate 3-kinase catalytic subunit beta isoform [K00922; EC 2.7.1.153]
* PIK3CD (117093348): phosphatidylinositol 4,5-bisphosphate 3-kinase catalytic subunit delta isoform isoform X1 [K00922; EC 2.7.1.153]
* PTEN (117086074): phosphatidylinositol 3,4,5-trisphosphate 3-phosphatase and dual-specificity protein phosphatase PTEN isoform X1 [K01110; EC 3.1.3.16, 3.1.3.48, 3.1.3.67]
* PLD2 (117067870): phospholipase D2 [K01115; EC 3.1.4.4]
* PLD1 (117083734): phospholipase D1 isoform X1 [K01115; EC 3.1.4.4]
* CTSD (117081391): cathepsin D [K01379; EC 3.4.23.5]
* ACER1 (117075245): alkaline ceramidase 1 [K01441; EC 3.5.1.23]
* ACER2 (117098625): alkaline ceramidase 2 isoform X1 [K01441; EC 3.5.1.23]
* SGPL1 (117082709): sphingosine-1-phosphate lyase 1 isoform X1 [K01634; EC 4.1.2.27]
* BAX (117091541): apoptosis regulator BAX isoform X1 [K02159]
* BCL2 (117099723): apoptosis regulator Bcl-2 isoform X1 [K02161]
* NFKB1 (117085710): nuclear factor NF-kappa-B p105 subunit isoform X1 [K02580]
* PIK3R1 (117065206): phosphatidylinositol 3-kinase regulatory subunit alpha isoform X1 [K02649]
* PIK3R2 (117075022): phosphatidylinositol 3-kinase regulatory subunit beta [K02649]
* PIK3R3 (117092662): phosphatidylinositol 3-kinase regulatory subunit gamma isoform X1 [K02649]
* PRKCA (117067396): protein kinase C alpha type isoform X1 [K02677; EC 2.7.11.13]
* HRAS (117081688): GTPase HRas isoform X1 [K02833]
* TNF (117086926): tumor necrosis factor isoform X1 [K03156]
* TNFRSF1A (117090649): tumor necrosis factor receptor superfamily member 1A [K03158]
* TRADD (117087931): tumor necrosis factor receptor type 1-associated DEATH domain protein isoform X1 [K03171]
* TRAF2 (117099135): TNF receptor-associated factor 2 isoform X1 [K03173; EC 2.3.2.27]
* PPP2R1A (117093595): serine/threonine-protein phosphatase 2A 65 kDa regulatory subunit A alpha isoform [K03456]
* KNG1 (117084346): kininogen-1 [K03898]
* 117071446: bradykinin receptor B2 [K03916]
* OPRD1 (117093916): delta-type opioid receptor [K04213]
* ADORA1 (117076241): adenosine receptor A1 [K04265]
* S1PR1 (117074038): sphingosine 1-phosphate receptor 1 [K04288]
* S1PR3 (117098370): sphingosine 1-phosphate receptor 3 [K04290]
* S1PR2 (117076623): sphingosine 1-phosphate receptor 2 [K04292]
* S1PR4 (117075662): sphingosine 1-phosphate receptor 4 [K04293]
* S1PR5 (117076188): sphingosine 1-phosphate receptor 5 [K04295]
* GNA12 (117073210): guanine nucleotide-binding protein subunit alpha-12 isoform X1 [K04346]
* PPP2R2B (117065664): serine/threonine-protein phosphatase 2A 55 kDa regulatory subunit B beta isoform isoform X1 [K04354]
* PPP2R2D (117082567): serine/threonine-protein phosphatase 2A 55 kDa regulatory subunit B delta isoform isoform X1 [K04354]
* PPP2R2C (117085110): protein phosphatase 2, regulatory subunit B, gamma isoform X1 [K04354]
* PPP2R2A (117093681): serine/threonine-protein phosphatase 2A 55 kDa regulatory subunit B alpha isoform isoform X1 [K04354]
* RAF1 (117083269): RAF proto-oncogene serine/threonine-protein kinase isoform X1 [K04366; EC 2.7.11.1]
* 117084479: LOW QUALITY PROTEIN: RAF proto-oncogene serine/threonine-protein kinase-like [K04366; EC 2.7.11.1]
* MAP2K1 (117070473): dual specificity mitogen-activated protein kinase kinase 1 [K04368; EC 2.7.12.2]
* MAP2K2 (117076490): dual specificity mitogen-activated protein kinase kinase 2 [K04369; EC 2.7.12.2]
* MAPK3 (117087606): mitogen-activated protein kinase 3 isoform X1 [K04371; EC 2.7.11.24]
* MAPK1 (117096627): mitogen-activated protein kinase 1 [K04371; EC 2.7.11.24]
* PPP2CA (117065862): serine/threonine-protein phosphatase 2A catalytic subunit alpha isoform [K04382; EC 3.1.3.16]
* PPP2CB (117094544): serine/threonine-protein phosphatase 2A catalytic subunit beta isoform [K04382; EC 3.1.3.16]
* RAC1 (117073672): ras-related C3 botulinum toxin substrate 1 isoform X1 [K04392]
* 117085754: ras-related C3 botulinum toxin substrate 1-like [K04392]
* MAP3K5 (117097478): mitogen-activated protein kinase kinase kinase 5 isoform X1 [K04426; EC 2.7.11.25]
* MAPK9 (117065429): mitogen-activated protein kinase 9 isoform X1 [K04440; EC 2.7.11.24]
* MAPK8 (117082864): mitogen-activated protein kinase 8 isoform X1 [K04440; EC 2.7.11.24]
* MAPK10 (117085362): mitogen-activated protein kinase 10 isoform X1 [K04440; EC 2.7.11.24]
* MAPK13 (117087120): mitogen-activated protein kinase 13 isoform X1 [K04441; EC 2.7.11.24]
* MAPK14 (117087121): mitogen-activated protein kinase 14 isoform X1 [K04441; EC 2.7.11.24]
* MAPK12 (117096273): mitogen-activated protein kinase 12 isoform X1 [K04441; EC 2.7.11.24]
* MAPK11 (117096276): mitogen-activated protein kinase 11 [K04441; EC 2.7.11.24]
* TP53 (117067758): cellular tumor antigen p53 isoform X1 [K04451]
* AKT1 (117071286): RAC-alpha serine/threonine-protein kinase [K04456; EC 2.7.11.1]
* AKT3 (117076331): RAC-gamma serine/threonine-protein kinase isoform X1 [K04456; EC 2.7.11.1]
* AKT2 (117091956): RAC-beta serine/threonine-protein kinase isoform X1 [K04456; EC 2.7.11.1]
* RHOA (117081433): transforming protein RhoA [K04513]
* ROCK1 (117064083): rho-associated protein kinase 1 isoform X1 [K04514; EC 2.7.11.39]
* GNAI1 (117072581): guanine nucleotide-binding protein G(i) subunit alpha-1 [K04630]
* GNAI3 (117075132): guanine nucleotide-binding protein G(i) subunit alpha [K04630]
* GNAI2 (117081788): guanine nucleotide-binding protein G(i) subunit alpha-2 [K04630]
* GNAQ (117098435): guanine nucleotide-binding protein G(q) subunit alpha isoform X1 [K04634]
* GNA13 (117067409): guanine nucleotide-binding protein subunit alpha-13 [K04639]
* CERS1 (117074726): ceramide synthase 1 [K04710; EC 2.3.1.299]
* DEGS2 (117071393): sphingolipid delta(4)-desaturase/C4-monooxygenase DES2 [K04712; EC 1.14.19.17, 1.14.18.5]
* DEGS1 (117076319): sphingolipid delta(4)-desaturase DES1 isoform X1 [K04712; EC 1.14.19.17, 1.14.18.5]
* SGMS2 (117085758): phosphatidylcholine:ceramide cholinephosphotransferase 2 [K04714; EC 2.7.8.27, 2.7.8.48, 3.1.4.62]
* SGMS1 (117085985): phosphatidylcholine:ceramide cholinephosphotransferase 1 isoform X1 [K04714; EC 2.7.8.27, 2.7.8.48, 3.1.4.62]
* SGPP1 (117069489): sphingosine-1-phosphate phosphatase 1 [K04716; EC 3.1.3.114]
* SGPP2 (117094464): sphingosine-1-phosphate phosphatase 2 [K04717; EC 3.1.3.114]
* SPHK1 (117066720): sphingosine kinase 1 isoform X1 [K04718; EC 2.7.1.91]
* SPHK2 (117091509): sphingosine kinase 2 isoform X1 [K04718; EC 2.7.1.91]
* BID (117096070): BH3-interacting domain death agonist isoform X1 [K04726]
* RELA (117081405): transcription factor p65 [K04735]
* ABCC1 (117097611): multidrug resistance-associated protein 1 [K05665; EC 7.6.2.3]
* FYN (117096942): tyrosine-protein kinase Fyn isoform X1 [K05703; EC 2.7.10.2]
* PLCB4 (117068469): 1-phosphatidylinositol 4,5-bisphosphate phosphodiesterase beta-4 isoform X1 [K05858; EC 3.1.4.11]
* PLCB1 (117068471): 1-phosphatidylinositol 4,5-bisphosphate phosphodiesterase beta-1 isoform X1 [K05858; EC 3.1.4.11]
* PLCB2 (117070870): 1-phosphatidylinositol 4,5-bisphosphate phosphodiesterase beta-2 isoform X1 [K05858; EC 3.1.4.11]
* PLCB3 (117080608): 1-phosphatidylinositol 4,5-bisphosphate phosphodiesterase beta-3 [K05858; EC 3.1.4.11]
* 117083793: LOW QUALITY PROTEIN: 3-phosphoinositide-dependent protein kinase 1-like [K06276; EC 2.7.11.1]
* NRAS (117074634): GTPase NRas [K07828]
* RAC2 (117070036): ras-related C3 botulinum toxin substrate 2 [K07860]
* RAC3 (117066362): ras-related C3 botulinum toxin substrate 3 isoform X1 [K07861]
* FCER1G (117076374): high affinity immunoglobulin epsilon receptor subunit gamma [K07983]
* FCER1A (117075254): high affinity immunoglobulin epsilon receptor subunit alpha [K08089]
* MS4A2 (117080821): high affinity immunoglobulin epsilon receptor subunit beta [K08090]
* GAB2 (117079949): GRB2-associated-binding protein 2 [K08091]
* 117069083: LOW QUALITY PROTEIN: serine/threonine-protein phosphatase 2A regulatory subunit B'' subunit beta-like [K11583]
* PPP2R3C (117069819): serine/threonine-protein phosphatase 2A regulatory subunit B'' subunit gamma isoform X1 [K11583]
* PPP2R3A (117084149): serine/threonine-protein phosphatase 2A regulatory subunit B'' subunit alpha isoform X1 [K11583]
* 117099195: LOW QUALITY PROTEIN: serine/threonine-protein phosphatase 2A regulatory subunit B'' subunit beta-like [K11583]
* PPP2R5E (117069493): serine/threonine-protein phosphatase 2A 56 kDa regulatory subunit epsilon isoform isoform X1 [K11584]
* PPP2R5C (117071357): serine/threonine-protein phosphatase 2A 56 kDa regulatory subunit gamma isoform isoform X1 [K11584]
* PPP2R5A (117075891): serine/threonine-protein phosphatase 2A 56 kDa regulatory subunit alpha isoform isoform X1 [K11584]
* PPP2R5B (117079876): serine/threonine-protein phosphatase 2A 56 kDa regulatory subunit beta isoform [K11584]
* 117082786: LOW QUALITY PROTEIN: serine/threonine-protein phosphatase 2A 56 kDa regulatory subunit gamma isoform-like [K11584]
* PPP2R5D (117087239): serine/threonine-protein phosphatase 2A 56 kDa regulatory subunit delta isoform [K11584]
* ASAH1 (117092723): acid ceramidase [K12348; EC 3.5.1.23]
* ASAH2 (117085972): neutral ceramidase isoform X1 [K12349; EC 3.5.1.23]
* SMPD1 (117081499): sphingomyelin phosphodiesterase isoform X1 [K12350; EC 3.1.4.12]
* SMPD2 (117097195): sphingomyelin phosphodiesterase 2 [K12351; EC 3.1.4.12]
* NOS3 (117072600): nitric oxide synthase, endothelial isoform X1 [K13242; EC 1.14.13.39]
* ROCK2 (117062719): rho-associated protein kinase 2 isoform X1 [K17388; EC 2.7.11.39]
* PRKCE (117062364): protein kinase C epsilon type isoform X1 [K18050; EC 2.7.11.13]
* PRKCZ (117093432): protein kinase C zeta type isoform X1 [K18952; EC 2.7.11.13]
* NSMAF (117079235): factor associated with neutral sphingomyelinase activation [K18953]
* 117094726: factor associated with neutral sphingomyelinase activation [K18953]
* PRKCB (117087485): protein kinase C beta type isoform X1 [K19662; EC 2.7.11.13]
* PRKCG (117091710): protein kinase C gamma type isoform X1 [K19663; EC 2.7.11.13]
* CERS5 (117090138): ceramide synthase 5 isoform X1 [K23727; EC 2.3.1.291]
* CERS6 (117094902): ceramide synthase 6 isoform X1 [K23727; EC 2.3.1.291]
* CERS4 (117074717): ceramide synthase 4 isoform X1 [K24621; EC 2.3.1.297]
* CERS2 (117075078): ceramide synthase 2 [K24621; EC 2.3.1.297]
* 117080579: ceramide synthase 2-like [K24621; EC 2.3.1.297]
* 117080580: ceramide synthase 2-like [K24621; EC 2.3.1.297]
* CERS3 (117070128): ceramide synthase 3 [K24622; EC 2.3.1.297, 2.3.1.298]
* SPTSSA (117069833): serine palmitoyltransferase small subunit [K26384]
* SPTSSB (117078980): serine palmitoyltransferase small subunit [K26384]

Name of this pathway: Sphingolipid signaling pathway - Trachypithecus francoisi (Francois's langur)
KEGG pathway tfn04071
Class: Environmental Information Processing > Signal transduction
